Lycopene biosynthesis in Ananas comosus

Class: Carotenoid biosynthesis. Proteins placed by automatic annotation (unreviewed entries).

Member: 15-cis-phytoene desaturase (EC 1.3.5.5). Genes: LOC109720915 (A0A6P5G5J1)
  2 a plastoquinone + 15-cis-phytoene = 9,9',15-tri-cis-zeta-carotene + 2 a plastoquinol [RHEA:30287]
Member: 9,9'-di-cis-zeta-carotene desaturase (EC 1.3.5.6). Genes: LOC109712680 (A0A6P5F729)
  9,9'-di-cis-zeta-carotene + 2 a quinone = 7,7',9,9'-tetra-cis-lycopene + 2 a quinol [RHEA:30955]
Member: prolycopene isomerase (EC 5.2.1.13). Genes: LOC109715334 (A0A6P5FHU4)
  7,7',9,9'-tetra-cis-lycopene = all-trans-lycopene [RHEA:30971]
